Organism: Martinezella multihospitum. Proteins placed by automatic annotation (unreviewed entries).

Member: phosphatidylglycerol--prolipoprotein diacylglyceryl transferase (EC 2.5.1.145). Genes: lgt (GA0061103_3590, A0A1C3VDU6)
  L-cysteinyl-[prolipoprotein] + a 1,2-diacyl-sn-glycero-3-phospho-(1'-sn-glycerol) = an S-1,2-diacyl-sn-glyceryl-L-cysteinyl-[prolipoprotein] + sn-glycerol 1-phosphate + H(+) [RHEA:56712]

Pathway: lipoprotein biosynthesis (diacylglyceryl transfer) (protein modification) in Martinezella multihospitum.
